Pyridoxal 5'-phosphate salvage in Alcaligenes pakistanensis

Class: Cofactor metabolism. Proteins placed by automatic annotation (unreviewed entries).

Sub-pathway: pyridoxal 5'-phosphate from pyridoxine 5'-phosphate
Step 1 of 1: pyridoxal 5'-phosphate synthase (EC 1.4.3.5). Genes: pdxH (GCM10010096_14520, A0A8H9II78)
  pyridoxine 5'-phosphate + O2 = pyridoxal 5'-phosphate + H2O2 [RHEA:15149]
  pyridoxamine 5'-phosphate + O2 + H2O = pyridoxal 5'-phosphate + H2O2 + NH4(+) [RHEA:15817]
